UMP biosynthesis via de novo pathway in Arenimonas terrae

Class: Pyrimidine metabolism. Proteins placed by automatic annotation (unreviewed entries).

Sub-pathway: (S)-dihydroorotate from bicarbonate
Step 1 of 3: carbamoyl-phosphate synthase (glutamine-hydrolyzing) (EC 6.3.5.5); glutaminase (EC 3.5.1.2). Genes: carA (E1B00_01855, A0A5C4RTN7)
  hydrogencarbonate + L-glutamine + 2 ATP + H2O = carbamoyl phosphate + L-glutamate + 2 ADP + phosphate + 2 H(+) [RHEA:18633]
  L-glutamine + H2O = L-glutamate + NH4(+) [RHEA:15889]
Step 1 of 3: carbamoyl-phosphate synthase (glutamine-hydrolyzing) (EC 6.3.5.5); carbamoyl-phosphate synthase (ammonia) (EC 6.3.4.16). Genes: carB (E1B00_01875, A0A5C4RTQ6)
  hydrogencarbonate + L-glutamine + 2 ATP + H2O = carbamoyl phosphate + L-glutamate + 2 ADP + phosphate + 2 H(+) [RHEA:18633]
  hydrogencarbonate + NH4(+) + 2 ATP = carbamoyl phosphate + 2 ADP + phosphate + 2 H(+) [RHEA:18029]
Step 2 of 3: aspartate carbamoyltransferase (EC 2.1.3.2). Genes: pyrB (E1B00_06195, A0A5C4RWN6)
  carbamoyl phosphate + L-aspartate = N-carbamoyl-L-aspartate + phosphate + H(+) [RHEA:20013]

Sub-pathway: orotate from (S)-dihydroorotate (quinone route)
Step 1 of 1: dihydroorotate dehydrogenase (quinone) (EC 1.3.5.2). Genes: pyrD (E1B00_03825, A0A5C4RUI3)
  (S)-dihydroorotate + a quinone = orotate + a quinol [RHEA:30187]

Sub-pathway: UMP from orotate
Step 1 of 2: orotate phosphoribosyltransferase (EC 2.4.2.10). Genes: pyrE (E1B00_15385, A0A5C4RNE0)
  orotidine 5'-phosphate + diphosphate = orotate + 5-phospho-alpha-D-ribose 1-diphosphate [RHEA:10380]
Step 2 of 2: orotidine-5'-phosphate decarboxylase (EC 4.1.1.23). Genes: pyrF (E1B00_15225, A0A5C4RP80)
  orotidine 5'-phosphate + H(+) = UMP + CO2 [RHEA:11596]
